DNA replication in Helicobacter canis NCTC 12740

Class: Genetic information processing. Proteins placed by automatic annotation (unreviewed entries).

Member: ribonucleoside-diphosphate reductase (EC 1.17.4.1). Genes: HMPREF2087_01649 (V8CGD2), HMPREF2087_01258 (V8CHM2)
  a 2'-deoxyribonucleoside 5'-diphosphate + [thioredoxin]-disulfide + H2O = a ribonucleoside 5'-diphosphate + [thioredoxin]-dithiol [RHEA:23252]
